One subsystem of Hypericibacter-adhaerens (paromita98/RECONSTRUCTION-OF-GENOME-SCALE-METABOLIC-MODEL), a genome-scale metabolic model of Hypericibacter adhaerens: 3 reactions.

1. Phenylacetate:CoA ligase, EC 6.2.1.30, 6.2.1.21
   ATP + CoA + PACT → PPi + 2 H+ + AMP + Phenylacetyl-CoA  (cytosol)
   KEGG R02539; MetaNetX MNXR102315

2. Acyl-CoA:isopenicillin N N-acyltransferase, EC 2.3.1.164
   H2O + Phenylacetyl-CoA + Isopenicillin N → H+ + CoA + L-2-Aminoadipate + Penicillin G  (cytosol)
   KEGG R04868; MetaNetX MNXR109177

3. Acyl-CoA:isopenicillin N N-acyltransferase, EC 2.3.1.164
   H2O + Isopenicillin N + Acyl-CoA → 2 H+ + CoA + L-2-Aminoadipate + Penam  (cytosol)

Subsystem: penicillin G and penicillin V biosynthesis